Organism: Bermanella marisrubri. Proteins placed by automatic annotation (unreviewed entries).

Member: D-alanine--D-alanine ligase (EC 6.3.2.4). Genes: ddl (RED65_02980, Q1MYC2)
  2 D-alanine + ATP = D-alanyl-D-alanine + ADP + phosphate + H(+) [RHEA:11224]
Member: UDP-N-acetylmuramate dehydrogenase (EC 1.3.1.98). Genes: murB (RED65_01130, Q1N4V8)
  UDP-N-acetyl-alpha-D-muramate + NADP(+) = UDP-N-acetyl-3-O-(1-carboxyvinyl)-alpha-D-glucosamine + NADPH + H(+) [RHEA:12248]
Member: UDP-N-acetylmuramoyl-L-alanine--D-glutamate ligase (EC 6.3.2.9). Genes: murD (RED65_03000, Q1MYB8)
  UDP-N-acetyl-alpha-D-muramoyl-L-alanine + D-glutamate + ATP = UDP-N-acetyl-alpha-D-muramoyl-L-alanyl-D-glutamate + ADP + phosphate + H(+) [RHEA:16429]
Member: UDP-N-acetylglucosamine 1-carboxyvinyltransferase (EC 2.5.1.7). Genes: murA (RED65_07584, Q1MYN4)
  phosphoenolpyruvate + UDP-N-acetyl-alpha-D-glucosamine = UDP-N-acetyl-3-O-(1-carboxyvinyl)-alpha-D-glucosamine + phosphate [RHEA:18681]
Member: UDP-N-acetylmuramate--L-alanine ligase (EC 6.3.2.8). Genes: murC (RED65_02985, Q1MYC1)
  UDP-N-acetyl-alpha-D-muramate + L-alanine + ATP = UDP-N-acetyl-alpha-D-muramoyl-L-alanine + ADP + phosphate + H(+) [RHEA:23372]
Member: UDP-N-acetylmuramoyl-L-alanyl-D-glutamate--2,6-diaminopimelate ligase (EC 6.3.2.13). Genes: murE (RED65_03015, Q1MYB5)
  UDP-N-acetyl-alpha-D-muramoyl-L-alanyl-D-glutamate + meso-2,6-diaminopimelate + ATP = UDP-N-acetyl-alpha-D-muramoyl-L-alanyl-gamma-D-glutamyl-meso-2,6-diaminopimelate + ADP + phosphate + H(+) [RHEA:23676]
Member: peptidoglycan glycosyltransferase (EC 2.4.99.28). Genes: RED65_12620 (Q1MY67), ftsW (RED65_02995, Q1MYB9), mrdB (RED65_08104, Q1N081), RED65_16361 (Q1N2H9)
  [GlcNAc-(1->4)-Mur2Ac(oyl-L-Ala-gamma-D-Glu-L-Lys-D-Ala-D-Ala)](n)-di-trans,octa-cis-undecaprenyl diphosphate + beta-D-GlcNAc-(1->4)-Mur2Ac(oyl-L-Ala-gamma-D-Glu-L-Lys-D-Ala-D-Ala)-di-trans,octa-cis-undecaprenyl diphosphate = [GlcNAc-(1->4)-Mur2Ac(oyl-L-Ala-gamma-D-Glu-L-Lys-D-Ala-D-Ala)](n+1)-di-trans,octa-cis-undecaprenyl diphosphate + di-trans,octa-cis-undecaprenyl diphosphate + H(+) [RHEA:23708]
Member: UDP-N-acetylmuramoyl-tripeptide--D-alanyl-D-alanine ligase (EC 6.3.2.10). Genes: murF (RED65_03010, Q1MYB6)
  D-alanyl-D-alanine + UDP-N-acetyl-alpha-D-muramoyl-L-alanyl-gamma-D-glutamyl-meso-2,6-diaminopimelate + ATP = UDP-N-acetyl-alpha-D-muramoyl-L-alanyl-gamma-D-glutamyl-meso-2,6-diaminopimeloyl-D-alanyl-D-alanine + ADP + phosphate + H(+) [RHEA:28374]
Member: phospho-N-acetylmuramoyl-pentapeptide-transferase (EC 2.7.8.13). Genes: mraY (RED65_03005, Q1MYB7)
  UDP-N-acetyl-alpha-D-muramoyl-L-alanyl-gamma-D-glutamyl-meso-2,6-diaminopimeloyl-D-alanyl-D-alanine + di-trans,octa-cis-undecaprenyl phosphate = di-trans,octa-cis-undecaprenyl diphospho-N-acetyl-alpha-D-muramoyl-L-alanyl-D-glutamyl-meso-2,6-diaminopimeloyl-D-alanyl-D-alanine + UMP [RHEA:28386]
Member: undecaprenyldiphospho-muramoylpentapeptide beta-N-acetylglucosaminyltransferase (EC 2.4.1.227). Genes: murG (RED65_02990, Q1MYC0)
  di-trans,octa-cis-undecaprenyl diphospho-N-acetyl-alpha-D-muramoyl-L-alanyl-D-glutamyl-meso-2,6-diaminopimeloyl-D-alanyl-D-alanine + UDP-N-acetyl-alpha-D-glucosamine = di-trans,octa-cis-undecaprenyl diphospho-[N-acetyl-alpha-D-glucosaminyl-(1->4)]-N-acetyl-alpha-D-muramoyl-L-alanyl-D-glutamyl-meso-2,6-diaminopimeloyl-D-alanyl-D-alanine + UDP + H(+) [RHEA:31227]
Other members. Genes: ftsI (RED65_03020, Q1MYB4), RED65_14387 (Q1MYI8), mrdA (RED65_08109, Q1N080), RED65_08089 (Q1N084), murJ (RED65_07974, Q1N0A7), RED65_00700 (Q1N544)

Pathway: peptidoglycan biosynthesis (cell wall biogenesis) in Bermanella marisrubri.
